Pathway: Methane metabolism - Leptospirillum ferriphilum ML-04
KEGG pathway lfi00680
Organism: Leptospirillum ferriphilum ML-04 (Prokaryotes > Bacteria > Nitrospirota > Leptospirillum)
Genes are placed on KEGG's reference pathway by orthology. The organism may not use every step.
Class: Metabolism > Energy metabolism

Methane is metabolized principally by methanotrophs and methanogens in the global carbon cycle. Methanotrophs consume methane as the only source of carbon, while methanogens produce methane as a metabolic byproduct. Methylotrophs, which are microorganisms that can obtain energy for growth by oxidizing one-carbon compounds, such as methanol and methane, are situated between methanotrophs and methanogens. Methanogens can obtain energy for growth by converting a limited number of substrates to methane under anaerobic conditions. Three types of methanogenic pathways are known: CO2 to methane, methanol to methane, and acetate to methane. Methanogens use 2-mercaptoethanesulfonate (CoM; coenzyme M) as the terminal methyl carrier in methanogenesis and have four enzymes for CoM biosynthesis. Coenzyme B-Coenzyme M heterodisulfide reductase (Hdr), requiring for the final reaction steps of methanogenic pathway, is divided into two types: cytoplasmic HdrABC in most methanogens and membrane-bound HdrED in Methanosarcina species. In methanotrophs and methyltrophs methane is oxidized to form formaldehyde, which is at the diverging point for further oxidation to CO2 for energy source and assimilation for biosynthesis. There are three pathways that convert formaldehyde to C2 or C3 compounds: serine pathway, ribulose monophosphate pathway, and xylulose monophosphate pathway. The first two pathways are found in prokaryotes and the third is found in yeast. As a special case of methylotrophs, various amines can be used as carbon sources in trimethylamine metabolism.

## Formaldehyde assimilation, serine pathway (module M00346, partly present)
1. Glycine => L-Serine. 5,10-Methylenetetrahydrofolate + Glycine + H2O <=> Tetrahydrofolate + L-Serine (R00945, EC 2.1.2.1). Catalysed by glycine hydroxymethyltransferase: glyA (LFML04_2336).
2. L-Serine => Hydroxypyruvate. Reaction R00588. No gene is listed for this step.
3. Hydroxypyruvate => D-Glycerate. Reaction R01388. No gene is listed for this step.
4. D-Glycerate => 2-Phospho-D-glycerate. D-Glycerate + ATP <=> 2-Phospho-D-glycerate + ADP (R08572, EC 2.7.1.165). Catalysed by glycerate 2-kinase: LFML04_1924.
5. 2-Phospho-D-glycerate <=> Phosphoenolpyruvate. 2-Phospho-D-glycerate <=> Phosphoenolpyruvate + H2O (R00658, EC 4.2.1.11). Catalysed by enolase 1/2/3: eno (LFML04_2061).
6. Phosphoenolpyruvate => Oxaloacetate. Orthophosphate + Oxaloacetate <=> H2O + Phosphoenolpyruvate + CO2 (R00345, EC 4.1.1.31). Catalysed by phosphoenolpyruvate carboxylase: LFML04_2477.
7. Oxaloacetate => (S)-Malate. (S)-Malate + NAD+ <=> Oxaloacetate + NADH + H+ (R00342, EC 1.1.1.37). Catalysed by malate dehydrogenase: mdh2 (LFML04_1134).
8. (S)-Malate => L-Malyl-CoA. Reaction R01256. No gene is listed for this step.
9. L-Malyl-CoA => Glyoxylate. Reaction R00473. No gene is listed for this step.
10. Glyoxylate => Glycine. Reaction R00588. No gene is listed for this step.

## Formaldehyde assimilation, xylulose monophosphate pathway (module M00344, partly present)
1. Formaldehyde => Glycerone. Reaction R01440. No gene is listed for this step.
2. Glycerone => Glycerone phosphate. Reaction R01011. No gene is listed for this step.
3. Glycerone phosphate <=> D-Fructose 1,6-bisphosphate. D-Fructose 1,6-bisphosphate <=> Glycerone phosphate + D-Glyceraldehyde 3-phosphate (R01068, EC 4.1.2.13). Catalysed by fructose-bisphosphate aldolase, class II: LFML04_2390; fructose-bisphosphate aldolase / 6-deoxy-5-ketofructose 1-phosphate synthase: LFML04_1323.
4. D-Fructose 1,6-bisphosphate => D-Fructose 6-phosphate. D-Fructose 1,6-bisphosphate + H2O <=> D-Fructose 6-phosphate + Orthophosphate (R00762, EC 3.1.3.11). Catalysed by fructose-1,6-bisphosphatase I: fbp (LFML04_2245).

## Further reactions
5-Methyl-5,6,7,8-tetrahydromethanopterin + Coenzyme M <=> 2-(Methylthio)ethanesulfonate. 5-Methyl-5,6,7,8-tetrahydromethanopterin + Coenzyme M + 2 Sodium cation(side 1) <=> 5,6,7,8-Tetrahydromethanopterin + 2-(Methylthio)ethanesulfonate + 2 Sodium cation(side 2) (R04347, EC 7.2.1.4). Catalysed by tetrahydromethanopterin S-methyltransferase subunit A: LFML04_0654.
Acetate <=> Acetyl phosphate. ATP + Acetate <=> ADP + Acetyl phosphate (R00315, EC 2.7.2.1). Catalysed by acetate kinase: ackA (LFML04_1310).
Acetate <=> Acetyl-CoA. ATP + Acetate + CoA <=> AMP + Diphosphate + Acetyl-CoA (R00235, EC 6.2.1.1). Catalysed by acetyl-CoA synthetase: acsA_2 (LFML04_0102).
(2R)-3-Sulfolactate => 3-Sulfopyruvate. (2R)-3-Sulfolactate + NAD+ <=> 3-Sulfopyruvate + NADH + H+ (R07136, EC 1.1.1.37). Catalysed by malate dehydrogenase: mdh2.
3-Phospho-D-glycerate => 3-Phosphonooxypyruvate. 3-Phospho-D-glycerate + NAD+ <=> 3-Phosphonooxypyruvate + NADH + H+ (R01513, EC 1.1.1.95). Catalysed by D-3-phosphoglycerate dehydrogenase / 2-oxoglutarate reductase: serA (LFML04_1373).
L-Serine => 5,10-Methylenetetrahydromethanopterin. L-Serine + 5,6,7,8-Tetrahydromethanopterin <=> 5,10-Methylenetetrahydromethanopterin + Glycine + H2O (R09099, EC 2.1.2.1). Catalysed by glycine hydroxymethyltransferase: glyA.
2-Phospho-D-glycerate <=> 3-Phospho-D-glycerate (R01518, EC 5.4.2.11, 5.4.2.12). Catalysed by 2,3-bisphosphoglycerate-dependent phosphoglycerate mutase: LFML04_2200; 2,3-bisphosphoglycerate-independent phosphoglycerate mutase: LFML04_1288.
Formate => CO2. Formate + NAD+ <=> H+ + CO2 + NADH (R00519, EC 1.17.1.9). Catalysed by formate dehydrogenase major subunit: sfrA (LFML04_0936).
Links Coenzyme M + 5-Methyl-H4SPT and 2-(Methylthio)ethanesulfonate + Tetrahydrosarcinapterin. 5-Methyl-H4SPT + Coenzyme M + 2 Sodium cation(side 1) <=> Tetrahydrosarcinapterin + 2-(Methylthio)ethanesulfonate + 2 Sodium cation(side 2) (R12291, EC 7.2.1.4). Catalysed by tetrahydromethanopterin S-methyltransferase subunit A: LFML04_0654.
Acetyl-CoA => Pyruvate. 2 Reduced ferredoxin + Acetyl-CoA + CO2 + 2 H+ <=> 2 Oxidized ferredoxin + Pyruvate + CoA (R01196, EC 1.2.7.1). Catalysed by pyruvate ferredoxin oxidoreductase alpha subunit: LFML04_2418, forA2 (LFML04_2424); pyruvate ferredoxin oxidoreductase beta subunit: LFML04_2417, forB2 (LFML04_2423); pyruvate ferredoxin oxidoreductase gamma subunit: forG2 (LFML04_2422), forG1 (LFML04_2416).
Pyruvate => Phosphoenolpyruvate. ATP + Pyruvate + H2O <=> AMP + Phosphoenolpyruvate + Orthophosphate (R00199, EC 2.7.9.2). Catalysed by pyruvate, water dikinase: ppsA (LFML04_2110).

## Compounds on the reference map, across all species
CO2; Pyruvate; Acetyl-CoA; Acetate; Oxaloacetate; Glycine; Glyoxylate; Formate; L-Serine; Formaldehyde; Phosphoenolpyruvate; L-Tyrosine; D-Fructose 6-phosphate; Tetrahydrofolate; Glycerone phosphate; D-Glyceraldehyde 3-phosphate; Methanol; 5,10-Methylenetetrahydrofolate; (S)-Malate; Hydroxypyruvate; Glycerone; 3-Phospho-D-glycerate; D-Ribulose 5-phosphate; Methylamine; Acetyl phosphate; D-Xylulose 5-phosphate; CO; D-Glycerate; 2-Oxoadipate; D-Fructose 1,6-bisphosphate; Tyramine; Dimethylamine; Trimethylamine; Sulfoacetaldehyde; 2-Phospho-D-glycerate; Methanofuran; Coenzyme F420; Formylmethanofuran; O-Phospho-L-serine; S-Formylglutathione; N-Methyl-L-glutamate; Reduced coenzyme F420; Trimethylamine N-oxide; 5,6,7,8-Tetrahydromethanopterin; 5-Formyl-5,6,7,8-tetrahydromethanopterin; Methane; 3-Phosphonooxypyruvate; Coenzyme M; 2-(Methylthio)ethanesulfonate; 5,10-Methenyltetrahydromethanopterin; L-Malyl-CoA; 5,10-Methylenetetrahydromethanopterin; 5-Methyl-5,6,7,8-tetrahydromethanopterin; Coenzyme B; 5-Amino-6-(1-D-ribitylamino)uracil; Coenzyme M 7-mercaptoheptanoylthreonine-phosphate heterodisulfide; 3-Sulfopyruvate; D-arabino-Hex-3-ulose 6-phosphate; (2R)-O-Phospho-3-sulfolactate; (2R)-3-Sulfolactate; S-(Hydroxymethyl)glutathione; (R)-(Homo)2-citrate; 2-Oxopimelate; 2-Oxosuberate; 7-Oxoheptanoic acid; 7-Mercaptoheptanoic acid; 7-Mercaptoheptanoylthreonine; (-)-threo-Iso(homo)2-citrate; (R)-(Homo)3-citrate; (-)-threo-Iso(homo)3-citrate; 5-Methyl-H4SPT; Tetrahydrosarcinapterin; Coenzyme F420-3; Coenzyme F420-1; Coenzyme F420-0; 7,8-Didemethyl-8-hydroxy-5-deazariboflavin; (2S)-Lactyl-2-diphospho-5'-guanosine; (2S)-2-Phospholactate; cis-(Homo)2-aconitate; cis-(Homo)3-aconitate; gamma-Glutamyltyramine; (5-Formylfuran-3-yl)methyl phosphate; [5-(Aminomethyl)furan-3-yl]methyl phosphate; [5-(Aminomethyl)furan-3-yl]methyl diphosphate; (4-{4-[2-(gamma-L-Glutamylamino)ethyl]phenoxymethyl}furan-2-yl)methanamine; 5-Amino-5-(4-hydroxybenzyl)-6-(D-ribitylimino)-5,6-dihydrouracil; Dehydro coenzyme F420-0; Enolpyruvoyl-2-diphospho-5'-guanosine

## Related pathways
Glycolysis / Gluconeogenesis; Pentose phosphate pathway; Glycine, serine and threonine metabolism; Lysine biosynthesis; Glyoxylate and dicarboxylate metabolism; Other carbon fixation pathways; Riboflavin metabolism; Folate biosynthesis; Nitrogen metabolism; Sulfur metabolism
